One subsystem of EMBL GEMs Nioella sediminis JS7 11, a genome-scale metabolic model of Nioella sediminis JS7 11: 3 reactions and 6 genes.
The model file names no subsystems; reactions are grouped by the subsystem or pathway that their identifiers have in BiGG, VMH, KEGG or MetaCyc, so a group may be only a fragment of its pathway.

1. Glycolate oxidase, EC 1.1.3.15
   Glycolate + O2 -> Glyoxylate + Hydrogen peroxide  (cytosol)
   Genes: WP_071691042.1 and WP_071691044.1 and WP_071691056.1

2. Glyoxylate oxidase
   Glyoxylate + H2O + NAD+ -> 2 H+ + NADH + Oxalate  (cytosol)
   Genes: WP_071689199.1 or WP_071689863.1

3. Glycine oxidase, EC 1.4.3.19, 1.4.3.3
   Glycine + H2O + O2 -> Glyoxylate + Hydrogen peroxide + Ammonium  (cytosol)
   Genes: WP_071689588.1

Subsystem: Glyoxylate and dicarboxylate metabolism